One subsystem of Gut microbiome atlas model msp_0599, a genome-scale metabolic model of unclassified Prevotella (metagenomic species pangenome msp_0599): 16 reactions.
The model file names no subsystems; reactions are grouped by the subsystem or pathway that their identifiers have in BiGG, VMH, KEGG or MetaCyc, so a group may be only a fragment of its pathway.

1. 5,6,7,8-Tetrahydrofolate:NAD+ oxidoreductase, EC 1.5.1.3
   NADH + H+ + Dihydrofolate -> NAD + Tetrahydrofolate  (cytosol)

2. Formate:tetrahydrofolate ligase (ADP-forming), EC 3.5.4.9, 6.3.4.3
   ATP + Formate + Tetrahydrofolate -> ADP + Phosphate + 10-Formyltetrahydrofolate  (cytosol)

3. 5,10-Methenyltetrahydrofolate 5-hydrolase(decyclizing), EC 3.5.4.9, 6.3.4.3
   H2O + 5-10-Methenyltetrahydrofolate <-> H+ + 10-Formyltetrahydrofolate  (cytosol)

4. 10-Formyltetrahydrofolate:L-methionyl-tRNA N-formyltransferase, EC 2.1.2.9
   10-Formyltetrahydrofolate + L-Methionyl-tRNA -> H+ + Tetrahydrofolate + N-Formylmethionyl-tRNA  (cytosol)

5. dihydrofolate reductase, EC 1.5.1.3
   2 NADP + Tetrahydrofolate -> 2 NADPH + 2 H+ + Folate  (cytosol)

6. 5,6,7,8-Tetrahydrofolate:NAD+ oxidoreductase, EC 1.5.1.3
   2 NAD + Tetrahydrofolate <-> 2 NADH + 2 H+ + Folate  (cytosol)

7. 5,6,7,8-Tetrahydrofolate:NADP+ oxidoreductase, EC 1.5.1.3
   NADPH + H+ + Dihydrofolate -> NADP + Tetrahydrofolate  (cytosol)

8. 5,10-methylenetetrahydrofolate:NADP+ oxidoreductase, EC 1.5.1.5
   NADP + 5-10-Methylenetetrahydrofolate <-> NADPH + 5-10-Methenyltetrahydrofolate  (cytosol)

9. rxn03005, EC 2.1.2.2
   H2O + 5-10-Methenyltetrahydrofolate + GAR -> 2 H+ + Tetrahydrofolate + N-Formyl-GAR  (cytosol)

10. 5-methyltetrahydrofolate:NADP+ oxidoreductase, EC 1.5.1.20, 1.7.99.5
   NADPH + H+ + 5-10-Methylenetetrahydrofolate -> NADP + 5-Methyltetrahydrofolate  (cytosol)

11. Dihydrofolate:NAD+ oxidoreductase, EC 1.5.1.3
   NAD + Dihydrofolate -> NADH + H+ + Folate  (cytosol)

12. Dihydrofolate:NADP+ oxidoreductase, EC 1.5.1.3
   NADP + Dihydrofolate -> NADPH + H+ + Folate  (cytosol)

13. 5-Formyltetrahydrofolate cyclo-ligase (ADP-forming), EC 6.3.3.2
   ATP + 5-Formyltetrahydrofolate -> ADP + Phosphate + 5-10-Methenyltetrahydrofolate  (cytosol)

14. 5-Formiminotetrahydrofolate ammonia-lyase (cyclizing), EC 4.3.1.4
   2 H+ + 5-Formiminotetrahydrofolate -> NH3 + 5-10-Methenyltetrahydrofolate  (cytosol)

15. 5-Formyltetrahydrofolate:L-glutamate N-formiminotransferase, EC 2.1.2.5
   L-Glutamate + 5-Formyltetrahydrofolate -> H+ + Tetrahydrofolate + N-Formyl-L-glutamate  (cytosol)

16. 5-methyltetrahydrofolate:NAD+ oxidoreductase, EC 1.5.1.20
   NADH + H+ + 5-10-Methylenetetrahydrofolate -> NAD + 5-Methyltetrahydrofolate  (cytosol)

Subsystem: One carbon pool by folate